Pathway: Chlorocyclohexane and chlorobenzene degradation - Microcystis panniformis
KEGG pathway mpk00361
Organism: Microcystis panniformis (Prokaryotes > Bacteria > Cyanobacteriota > Microcystis)
The steps and any description are KEGG's general ones. This genome's genes are matched to them by orthology.
Class: Metabolism > Xenobiotics biodegradation and metabolism

Reactions:
2,5-Dichloro-carboxymethylenebut-2-en-4-olide => 2,5-Dichloro-4-oxohex-2-enedioate. 2,5-Dichloro-carboxymethylenebut-2-en-4-olide + H2O <=> 2,5-Dichloro-4-oxohex-2-enedioate (R06835, EC 3.1.1.45). Catalysed by carboxymethylenebutenolidase: VL20_1168.
Chloroacetic acid => Glycolate. Chloroacetic acid + H2O <=> Glycolate + Hydrochloric acid (R05287, EC 3.8.1.3). Catalysed by haloacetate dehalogenase: VL20_2811.
cis-2-Chloro-4-carboxymethylenebut-2-en-1,4-olide => 2-Chloromaleylacetate. cis-2-Chloro-4-carboxymethylenebut-2-en-1,4-olide + H2O <=> 2-Chloromaleylacetate (R05511, EC 3.1.1.45). Catalysed by carboxymethylenebutenolidase: VL20_1168.
trans-4-Carboxymethylenebut-2-en-4-olide => 2-Maleylacetate. trans-4-Carboxymethylenebut-2-en-4-olide + H2O <=> 2-Maleylacetate (R06838, EC 3.1.1.45). Catalysed by carboxymethylenebutenolidase: VL20_1168.
cis-4-Carboxymethylenebut-2-en-4-olide => 2-Maleylacetate. cis-4-Carboxymethylenebut-2-en-4-olide + H2O <=> 2-Maleylacetate (R03893, EC 3.1.1.45). Catalysed by carboxymethylenebutenolidase: VL20_1168.
Protoanemonin => cis-Acetylacrylate. Protoanemonin + H2O <=> cis-Acetylacrylate (R05510, EC 3.1.1.45). Catalysed by carboxymethylenebutenolidase: VL20_1168.
2,3,5-Trichlorodienelactone => 2,3,5-Trichloromaleylacetate. 2,3,5-Trichlorodienelactone + H2O <=> 2,3,5-Trichloromaleylacetate (R09136, EC 3.1.1.45). Catalysed by carboxymethylenebutenolidase: VL20_1168.
